EMBL GEMs Borreliella spielmanii A14S, a genome-scale metabolic model of Borreliella spielmanii A14S: subsystems with one or two reactions
The model file names no subsystems; reactions are grouped by the subsystem or pathway that their identifiers have in BiGG, VMH, KEGG or MetaCyc, so a group may be only a fragment of its pathway.

Aromatic Compounds Degradation, B Ketoadipate pathway
- Succinyl-CoA + 3-Oxoadipate → 3-Oxoadipyl-CoA + Succinate in the cytosol. 3-oxoadipate CoA-transferase (EC 2.8.3.6), no gene assigned.

Benzoate degradation
- CoA + 3-Oxoadipyl-CoA → Acetyl-CoA + Succinyl-CoA in the cytosol. 3-oxoadipyl-CoA thiolase (EC 2.3.1.174), encoded by WP_095456373.1.

Aminosugars metabolism
- N-Acetyl-D-glucosamine 6-phosphate ⇌ N-Acetyl-D-glucosamine 1-phosphate in the cytosol. Phosphoacetylglucosamine mutase (EC 5.4.2.3), no gene assigned.

Pyruvate Met
- Acetyl phosphate + H2O → Acetate + H+ + Phosphate in the cytosol. Acylphosphatase (2) (EC 3.6.1.7), encoded by WP_012664821.1.

Nucleotides and nucleic acids
- ATP + Deoxycytidine → ADP + DCMP + H+ in the cytosol. Deoxycytidine kinase (EC 2.7.1.145, 2.7.1.213, 2.7.1.74), encoded by WP_095456358.1.

Nucleotide Metabolism
- AMP + Inorganic triphosphate ⇌ ADP + Diphosphate in the cytosol. Adenylate kinase (Inorganic triphosphate) (EC 2.7.4.3), encoded by WP_006433821.1.
- ATP + Ammonium + UTP → ADP + CTP + 2 H+ + Phosphate in the cytosol. CTP synthase  NH3 (EC 6.3.4.2), encoded by WP_006433929.1.

Alanine and Aspartate Metabolism
- L-Alanine ⇌ D-Alanine in the cytosol. Alanine racemase (EC 5.1.1.1), encoded by WP_006433410.1.

Stickland Reaction
- 2-Oxoglutarate + D-Alanine ⇌ D-Glutamate + Pyruvate in the cytosol. D-alanine transaminase (EC 2.6.1.21), no gene assigned.

Glycerolipid metabolism
- D-Glyceraldehyde + H+ + NADPH → Glycerol + NADP+ in the cytosol. Alcohol dehydrogenase  glycerol  NADP (EC 1.1.1.72), encoded by WP_006433898.1.

Ubiquinone Biosynthesis
- 2-Demethylmenaquinone 8 + S-Adenosyl-L-methionine + H+ → S-Adenosyl-L-homocysteine + Menaquinol 8 in the cytosol. S-adenosylmethione:2-demthylmenaquinone methyltransferase (menaquinone 8), no gene assigned.

Arginine and proline metabolism
- H2O + L-Prolinylglycine → Glycine + L-Proline in the cytosol. Aminopeptidase (pro-gly), encoded by WP_006433938.1.
- Carbamoyl phosphate + Ornithine ⇌ L-Citrulline + H+ + Phosphate in the cytosol. Ornithine carbamoyltransferase (EC 2.1.3.3), encoded by WP_006433358.1.

Sulfur metabolism
- Adenosine 5'-phosphosulfate + Reduced thioredoxin → AMP + 2 H+ + Sulfite + Oxidized thioredoxin in the cytosol. Adenosine 5'-phosphosulfate reductase; (EC 1.8.4.10), no gene assigned.
- 2 Reduced glutathione + Thiosulfate ⇌ Oxidized glutathione + Hydrogen sulfide + Sulfite in the cytosol. Thiosulfate Reductase (EC 2.8.1.3), no gene assigned.

Threonine and Lysine Metabolism
- L-Allo-threonine + NADP+ ⇌ L-2-Amino-3-oxobutanoate + H+ + NADPH in the cytosol. L-allo-threonine dehydrogenase (EC 1.1.1.381), no gene assigned.

Starch and sucrose metabolism
- ATP + H2O + Cellobiose → ADP + D-Glucose 6-phosphate + D-Glucose + H+ in the cytosol. Beta-glucoside kinase, encoded by WP_006433365.1.
- H2O + Maltose → 2 D-Glucose in the cytosol. Alpha glucosidase (EC 3.2.1.20), encoded by WP_006433475.1.

Nitrogen metabolism
- ATP + CO2 + Ammonium ⇌ ADP + Carbamoyl phosphate + 2 H+ in the cytosol. Carbamate kinase (EC 2.7.2.2), no gene assigned.

Cellulose Metabolism
- 2 H2O + Cellulose (n=6 repeating units) → 3 Cellobiose in the cytosol. Celluase, no gene assigned.

Secondary transporters
- H+ [extracellular space] + Chorismate [extracellular space] ⇌ Chorismate [cytosol] + H+ [cytosol]. Chorismate transport inout via proton symport, no gene assigned.

Membrane bioenergetics
- 2 H+ [cytosol] + 0.5 O2 [cytosol] + Menaquinol 7 [cytosol] → H2O [cytosol] + 2 H+ [extracellular space] + Menaquinone 7 [cytosol]. Menaquinol oxidase  71 protons, no gene assigned.

Purine metabolism
- ATP + Deoxyadenosine → ADP + DAMP + H+ in the cytosol. Deoxyadenosine kinase (EC 2.7.1.76), encoded by WP_095456358.1.
- ATP + IDP → ADP + ITP in the cytosol. Nucleoside diphosphate kinase  ATPIDP (EC 2.7.4.6), encoded by WP_006433999.1.

Other Amino Acid Metabolism
- D-Alanine + H2O + O2 → Hydrogen peroxide + Ammonium + Pyruvate in the cytosol. D amino acid oxidase (EC 1.4.3.3), encoded by WP_006433796.1.

Polyprenyl Metabolism
- Farnesyl diphosphate + 7 Isopentenyl diphosphate → 7 Diphosphate + All trans Decaprenyl diphosphate in the cytosol. Decaprenyl synthase (EC 2.5.1.91), no gene assigned.
- Isopentenyl diphosphate + All trans Decaprenyl diphosphate → Diphosphate + Undecaprenyl diphosphate in the cytosol. Undecaprenyl-diphosphate synthase, encoded by WP_006434082.1.

Fatty acid activation
- ATP + CoA + Hexadecanoate (n-C16:0) → AMP + Palmitoyl-CoA (n-C16:0CoA) + Diphosphate in the cytosol. Fatty acid  CoA ligase  hexadecanoate (EC 6.2.1.3), encoded by WP_006433638.1 or WP_006433880.1.

Fatty Acid Metabolism
- ATP + 9 CoA + 7 FAD + 8 H2O + 8 NAD+ + Octadecenoate (n-C18:1) → 9 Acetyl-CoA + AMP + 7 FADH2 + 8 H+ + 8 NADH + Diphosphate in the cytosol. FAO10, no gene assigned.
- 4 H+ + Malonyl-CoA + 3 NADPH + O2 + Tetradecanoate (n-C14:0) → CO2 + CoA + 3 H2O + Hexadecenoate (n-C16:1) + 3 NADP+ in the cytosol. Fatty acid synthase  n C161, no gene assigned.

Central Metabolism
- FAD + Glycerol 3-phosphate → Dihydroxyacetone phosphate + FADH2 in the cytosol. Glycerol-3-phosphate dehydrogenase (FAD) (EC 1.1.99.5), encoded by WP_095456357.1.
- Butanoyl-CoA ⇌ Isobutyryl-CoA in the cytosol. Isobutyryl-CoA mutase (EC 5.4.99.13), no gene assigned.

Galactose metabolism
- Alpha-D-Galactose 1-phosphate + H+ + UTP ⇌ Diphosphate + UDPgalactose in the cytosol. Galactose 1 phosphate uridylyltransferase (EC 2.7.7.64), no gene assigned.

Glycine and Serine Metabolism
- L-Serine + 5,6,7,8-Tetrahydrofolate ⇌ Glycine + H2O + 5,10-Methylenetetrahydrofolate in the cytosol. Glycine hydroxymethyltransferase, reversible (EC 2.1.2.1), encoded by WP_006433912.1.
- Acetyl-CoA + Glycine ⇌ L-2-Amino-3-oxobutanoate + CoA in the cytosol. Glycine C-acetyltransferase (EC 2.3.1.37), no gene assigned.

Glyoxylate and dicarboxylate metabolism
- Glycine + H2O + O2 → Glyoxylate + Hydrogen peroxide + Ammonium in the cytosol. Glycine oxidase (EC 1.4.3.19, 1.4.3.3), encoded by WP_006433796.1.
- Glyoxylate + H2O + O2 → H+ + Hydrogen peroxide + Oxalate in the cytosol. Glyoxylate dehydrogenase (EC 1.2.3.5), encoded by WP_006433726.1.

Methylglyoxal Metabolism
- Dihydroxyacetone phosphate → Methylglyoxal + Phosphate in the cytosol. Methylglyoxal synthase (EC 4.2.3.3), encoded by WP_006433444.1 (can also be spontaneous).
- H2O + Methylglyoxal → H+ + D-Lactate in the cytosol. Glyoxalase III (EC 4.2.1.130), no gene assigned.

Butanoate metabolism
- CO2 + H2O ⇌ H+ + Bicarbonate in the cytosol. HCO3 equilibration reaction (EC 4.2.1.1), spontaneous (no gene).

Energy Metabolism
- 2 H2 + NADP+ + Ferredoxin (oxidized form 4:2) ⇌ 3 H+ + NADPH + Ferredoxin (reduced form 4:2) in the cytosol. Ferredoxin NADPH linked hydrogenase, no gene assigned.

Terpenoid backbone biosynthesis
- 2-C-methyl-D-erythritol 2,4-cyclodiphosphate + NADPH → 1-hydroxy-2-methyl-2-(E)-butenyl 4-diphosphate + H2O + NADP+ in the cytosol. 2C-methyl-D-erythritol 2,4 cyclodiphosphate dehydratase, no gene assigned.

Wood Ljungadhl Pathway
- H+ + 5,10-Methylenetetrahydrofolate + 2 NADH + Ferredoxin (oxidized form 4:2) ⇌ 5-Methyltetrahydrofolate + 2 NAD+ + Ferredoxin (reduced form 4:2) in the cytosol. 5,10-methylenetetrahydrofolate reductase (Ferredoxin) Electron bifurcating, no gene assigned.

NAD Metabolism
- ATP + Deamino-NAD+ + L-Glutamine + H2O → AMP + L-Glutamate + H+ + NAD+ + Diphosphate in the cytosol. Nicotinate-mononucleotide adenylyltransferase (EC 6.3.5.1), encoded by WP_006433868.1.

Nicotinate and nicotinamide metabolism
- H+ + Nicotinate + 5-Phospho-alpha-D-ribose 1-diphosphate → Nicotinate D-ribonucleotide + Diphosphate in the cytosol. NAPRTase (EC 2.4.2.11), encoded by WP_006433740.1.

Biomass and maintenance functions
- ATP + H2O → ADP + H+ + Phosphate in the cytosol. Nucleoside-triphosphatase (ATP) (EC 3.6.4.9), encoded by WP_006433363.1 or WP_006433939.1 or WP_006434039.1.
- ATP + H2O → ADP + H+ + Phosphate in the cytosol. ATP maintenance requirement (EC 3.6.1.15, 3.6.1.3, 3.6.1.5), spontaneous (no gene).

Photorespiration/Glyoxylate Degredation
- H+ + Oxalate → CO2 + Formate in the cytosol. Oxalate decarboxylase (EC 4.1.1.2), no gene assigned.

Anaplerotic Reactions
- H2O + Inorganic triphosphate → H+ + Phosphate + Diphosphate in the cytosol. Inorganic triphosphatase (EC 3.6.1.25), no gene assigned.

Vitamins and Cofactor Biosynthesis
- D-4'-Phosphopantothenate + CTP + L-Cysteine → N-((R)-4-Phosphopantothenoyl)-L-cysteine + CDP + H+ + Phosphate in the cytosol. Phosphopantothenate-cysteine ligase (EC 6.3.2.5), encoded by WP_006433369.1.

Histidine metabolism
- ATP + Alpha-D-Ribose 5-phosphate ⇌ AMP + H+ + 5-Phospho-alpha-D-ribose 1-diphosphate in the cytosol. Phosphoribosylpyrophosphate synthetase (EC 2.7.6.1), encoded by WP_006433906.1.

Pyridoxine Metabolism
- 2 Hydrogen peroxide + Pyridoxamine → 2 H2O + Ammonium + 0.5 O2 + Pyridoxal in the cytosol. Pyridoxal oxidase (EC 1.4.3.5), no gene assigned.

Pentose and glucuronate interconversions
- H+ [extracellular space] + Ribitol [extracellular space] → H+ [cytosol] + Ribitol [cytosol]. Ribitol transport in via proton symporter, no gene assigned.
- NAD+ + Ribitol ⇌ H+ + NADH + D-Ribulose in the cytosol. Ribitol dehydrogenase (EC 1.1.1.56), no gene assigned.

Carbohydrates and related molecules
- FADH2 [cytosol] + 2 H+ [extracellular space] + Menaquinone 7 [cytosol] → FAD [cytosol] + 2 H+ [cytosol] + Menaquinol 7 [cytosol]. Succinate dehydrogenase, no gene assigned.

Phosphate and sulfur
- 4 H+ + 3 NADPH + Sulfite → 3 H2O + Hydrogen sulfide + 3 NADP+ in the cytosol. Sulfite reductase  NADPH2 (EC 1.8.1.2), no gene assigned.

Glycine, serine, alanine, and threonine metabolism
- L-Allo-threonine → Acetaldehyde + Glycine in the cytosol. L-allo-Threonine Aldolase (EC 4.1.2.5), encoded by WP_006433912.1.
- L-Threonine → Acetaldehyde + Glycine in the cytosol. Threonine aldolase (EC 4.1.2.5), encoded by WP_006433912.1.

Oxidative Phosphorylation
- H+ + NADPH + Oxidized thioredoxin → NADP+ + Reduced thioredoxin in the cytosol. Thioredoxin reductase (NADPH) (EC 1.8.1.9), encoded by WP_006434006.1 or WP_006434064.1 or (WP_006434006.1 and WP_006434064.1).

UREA CYCLE
- 2 H+ + H2O + Urea → CO2 + 2 Ammonium in the cytosol. Urease (EC 3.5.1.5), no gene assigned.

Aromatic Compounds Degradation, Toluene Pathway
- H+ + NADH + O2 + Toluene → H2O + NAD+ + Benzyl alcohol in the cytosol. Toluene monooxygenase  pWW0 (EC 1.14.13, 1.14.13.), no gene assigned.